A KEGG organism pathway
Organism: Peredibacter starrii (Prokaryotes > Bacteria > Bdellovibrionota > Peredibacter)
Projected from a reference pathway through KEGG orthologs, so not all of it need apply to this organism.

[Reaction sequence 1]
1. UDP => dUDP. dUDP + Thioredoxin disulfide + H2O <=> Thioredoxin + UDP (R02018, EC 1.17.4.1). Catalysed by ribonucleoside-diphosphate reductase alpha chain: SOO65_10005; ribonucleoside-diphosphate reductase beta chain: SOO65_10000.
2. dUDP <=> dUTP. ATP + dUDP <=> ADP + dUTP (R02331, EC 2.7.4.6). Catalysed by nucleoside-diphosphate kinase: ndk (SOO65_05845).
3. dUTP => dUMP. dUTP + H2O <=> dUMP + Diphosphate (R02100, EC 3.6.1.23). Catalysed by dUTP diphosphatase: dut (SOO65_10785).
4. dUMP => dTMP. dUMP + 5,10-Methylenetetrahydrofolate <=> Dihydrofolate + dTMP (R02101, EC 2.1.1.45). Catalysed by thymidylate synthase: SOO65_12955.
5. dTMP => dTDP. ATP + dTMP <=> ADP + dTDP (R02094, EC 2.7.4.9). Catalysed by dTMP kinase: tmk (SOO65_13240).
6. dTDP <=> dTTP. ATP + dTDP <=> ADP + dTTP (R02093, EC 2.7.4.6). Catalysed by nucleoside-diphosphate kinase: ndk.

[Reaction sequence 2]
1. UMP <=> UDP. ATP + UMP <=> ADP + UDP (R00158, EC 2.7.4.22). Catalysed by uridylate kinase: pyrH (SOO65_02675).
2. UDP <=> UTP. ATP + UDP <=> ADP + UTP (R00156, EC 2.7.4.6). Catalysed by nucleoside-diphosphate kinase: ndk.
3. UTP => CTP. ATP + UTP + Ammonia <=> ADP + Orthophosphate + CTP (R00571, EC 6.3.4.2). Catalysed by CTP synthase: SOO65_16160. Alternatively: ATP + UTP + L-Glutamine + H2O <=> ADP + Orthophosphate + CTP + L-Glutamate (R00573, EC 6.3.4.2). Catalysed by CTP synthase: SOO65_16160.
4. CTP <=> CDP. ATP + CDP <=> ADP + CTP (R00570, EC 2.7.4.6). Catalysed by nucleoside-diphosphate kinase: ndk.

[Reaction sequence 3]
1. ADP => dADP. dADP + Thioredoxin disulfide + H2O <=> Thioredoxin + ADP (R02017, EC 1.17.4.1). Catalysed by ribonucleoside-diphosphate reductase alpha chain: SOO65_10005; ribonucleoside-diphosphate reductase beta chain: SOO65_10000.
2. dADP => dATP. ATP + dADP <=> ADP + dATP (R01137, EC 2.7.4.6). Catalysed by nucleoside-diphosphate kinase: ndk.
3. New starting compound: GDP => dGDP. dGDP + Thioredoxin disulfide + H2O <=> GDP + Thioredoxin (R02019, EC 1.17.4.1). Catalysed by ribonucleoside-diphosphate reductase alpha chain: SOO65_10005; ribonucleoside-diphosphate reductase beta chain: SOO65_10000.
4. dGDP => dGTP. ATP + dGDP <=> ADP + dGTP (R01857, EC 2.7.4.6). Catalysed by nucleoside-diphosphate kinase: ndk.
5. New starting compound: CDP => dCDP. dCDP + Thioredoxin disulfide + H2O <=> Thioredoxin + CDP (R02024, EC 1.17.4.1). Catalysed by ribonucleoside-diphosphate reductase alpha chain: SOO65_10005; ribonucleoside-diphosphate reductase beta chain: SOO65_10000.
6. dCDP <=> dCTP. ATP + dCDP <=> ADP + dCTP (R02326, EC 2.7.4.6). Catalysed by nucleoside-diphosphate kinase: ndk.
7. New starting compound: UDP => dUDP. Reaction R02018 (SOO65_10005, SOO65_10000), as in step 1 of reaction sequence 1.
8. dUDP <=> dUTP. Reaction R02331 (ndk), as in step 2 of reaction sequence 1.

[Reaction sequence 4]
1. L-Glutamine => Carbamoyl phosphate. 2 ATP + L-Glutamine + HCO3- + H2O <=> 2 ADP + Orthophosphate + L-Glutamate + Carbamoyl phosphate (R00575, EC 6.3.5.5). Catalysed by carbamoyl-phosphate synthase large subunit: carB (SOO65_05915); carbamoyl-phosphate synthase small subunit: SOO65_05920.
2. Carbamoyl phosphate => N-Carbamoyl-L-aspartate. Carbamoyl phosphate + L-Aspartate <=> Orthophosphate + N-Carbamoyl-L-aspartate (R01397, EC 2.1.3.2). Catalysed by aspartate carbamoyltransferase catalytic subunit: SOO65_05925.
3. N-Carbamoyl-L-aspartate <=> (S)-Dihydroorotate. (S)-Dihydroorotate + H2O <=> N-Carbamoyl-L-aspartate (R01993, EC 3.5.2.3). Catalysed by dihydroorotase: SOO65_11590.
4. (S)-Dihydroorotate <=> Orotate. (S)-Dihydroorotate + Quinone <=> Orotate + Hydroquinone (R01868, EC 1.3.5.2). Catalysed by dihydroorotate dehydrogenase: SOO65_14915.
5. Orotate + 5-Phospho-alpha-D-ribose 1-diphosphate <=> Orotidine 5'-phosphate. Orotidine 5'-phosphate + Diphosphate <=> Orotate + 5-Phospho-alpha-D-ribose 1-diphosphate (R01870, EC 2.4.2.10). Catalysed by orotate phosphoribosyltransferase: pyrE (SOO65_05905).
6. Orotidine 5'-phosphate => UMP. Orotidine 5'-phosphate <=> UMP + CO2 (R00965, EC 4.1.1.23). Catalysed by orotidine-5'-phosphate decarboxylase: pyrF (SOO65_05910).

[Further reactions]
* 3-Oxopropanoate => 3-Hydroxypropanoate. 3-Hydroxypropanoate + NADP+ <=> 3-Oxopropanoate + NADPH + H+ (R09289, EC 1.1.1.-). Catalysed by 3-hydroxy acid dehydrogenase / malonic semialdehyde reductase: SOO65_11585.
* Uracil => UMP. UMP + Diphosphate <=> Uracil + 5-Phospho-alpha-D-ribose 1-diphosphate (R00966, EC 2.4.2.9). Catalysed by uracil phosphoribosyltransferase: upp (SOO65_09015).
* UMP => Uridine. UMP + H2O <=> Uridine + Orthophosphate (R00963, EC 3.1.3.5). Catalysed by 5'/3'-nucleotidase: surE (SOO65_13675); 5'-nucleotidase / UDP-sugar diphosphatase: SOO65_04285, SOO65_10390.
* Uridine => UMP. ATP + Uridine <=> ADP + UMP (R00964, EC 2.7.1.48). Catalysed by uridine kinase: udk (SOO65_01895), udk (SOO65_09020).
* Uridine => UMP. UTP + Uridine <=> UDP + UMP (R00967). Catalysed by uridine kinase: udk.
* Uridine => UMP. GTP + Uridine <=> GDP + UMP (R00968, EC 2.7.1.48). Catalysed by uridine kinase: udk.
* Uridine => UMP. ITP + Uridine <=> IDP + UMP (R00970). Catalysed by uridine kinase: udk.
* Uridine <=> Uracil. Uridine + Orthophosphate <=> Uracil + alpha-D-Ribose 1-phosphate (R01876, EC 2.4.2.2). Catalysed by pyrimidine-nucleoside phosphorylase: SOO65_17235.
* Uridine => UMP. dGTP + Uridine <=> dGDP + UMP (R01880). Catalysed by uridine kinase: udk.
* Uridine => UMP. dTTP + Uridine <=> dTDP + UMP (R02097). Catalysed by uridine kinase: udk.
* Uridine => UMP. dCTP + Uridine <=> dCDP + UMP (R02327). Catalysed by uridine kinase: udk.
* Uridine => UMP. dUTP + Uridine <=> dUDP + UMP (R02332). Catalysed by uridine kinase: udk.
* dUMP => dUDP. ATP + dUMP <=> ADP + dUDP (R02098, EC 2.7.4.9). Catalysed by dTMP kinase: tmk.
* dUMP => Deoxyuridine. dUMP + H2O <=> Deoxyuridine + Orthophosphate (R02102, EC 3.1.3.5). Catalysed by 5'/3'-nucleotidase: surE; 5'-nucleotidase / UDP-sugar diphosphatase: SOO65_04285, SOO65_10390.
* Deoxyuridine => dUMP. ATP + Deoxyuridine <=> ADP + dUMP (R02099, EC 2.7.1.21). Catalysed by thymidine kinase: SOO65_05735.
* Deoxyuridine <=> Uracil. Deoxyuridine + Orthophosphate <=> Uracil + 2-Deoxy-D-ribose 1-phosphate (R02484, EC 2.4.2.2). Catalysed by pyrimidine-nucleoside phosphorylase: SOO65_17235.
* dTMP => Thymidine. dTMP + H2O <=> Thymidine + Orthophosphate (R01569, EC 3.1.3.5). Catalysed by 5'/3'-nucleotidase: surE; 5'-nucleotidase / UDP-sugar diphosphatase: SOO65_04285, SOO65_10390.
* Thymidine => dTMP. ATP + Thymidine <=> ADP + dTMP (R01567, EC 2.7.1.21). Catalysed by thymidine kinase: SOO65_05735.
* Thymidine <=> Thymine + 2-Deoxy-D-ribose 1-phosphate. Thymidine + Orthophosphate <=> Thymine + 2-Deoxy-D-ribose 1-phosphate (R01570, EC 2.4.2.2). Catalysed by pyrimidine-nucleoside phosphorylase: SOO65_17235.
* dTTP => dTMP. dTTP + H2O <=> dTMP + Diphosphate (R11323, EC 3.6.1.9, 3.6.1.-). Catalysed by nucleoside triphosphate diphosphatase: mazG (SOO65_18505); nucleoside triphosphate pyrophosphatase: SOO65_15255.
* UTP => UMP. UTP + H2O <=> UMP + Diphosphate (R00662, EC 3.6.1.9, 3.6.1.-). Catalysed by nucleoside triphosphate diphosphatase: mazG; nucleoside triphosphate pyrophosphatase: SOO65_15255.
* CTP => CMP. CTP + H2O <=> CMP + Diphosphate (R00515, EC 3.6.1.65, 3.6.1.9, 3.6.1.-). Catalysed by nucleoside triphosphate diphosphatase: mazG; nucleoside triphosphate pyrophosphatase: SOO65_15255; (d)CTP diphosphatase: SOO65_02820.
* Cytosine <=> Cytidine. Cytidine + Orthophosphate <=> Cytosine + alpha-D-Ribose 1-phosphate (R02296, EC 2.4.2.2). Catalysed by pyrimidine-nucleoside phosphorylase: SOO65_17235.
* Cytidine => CMP. ATP + Cytidine <=> ADP + CMP (R00513, EC 2.7.1.48). Catalysed by uridine kinase: udk.
* CMP => Cytidine. CMP + H2O <=> Cytidine + Orthophosphate (R00511, EC 3.1.3.5). Catalysed by 5'/3'-nucleotidase: surE; 5'-nucleotidase / UDP-sugar diphosphatase: SOO65_04285, SOO65_10390.
* Cytidine => CMP. UTP + Cytidine <=> UDP + CMP (R00516). Catalysed by uridine kinase: udk.
* CMP <=> CDP. ATP + CMP <=> ADP + CDP (R00512, EC 2.7.4.25). Catalysed by CMP/dCMP kinase: cmk (SOO65_06305).
* dCTP => dCMP. dCTP + H2O <=> dCMP + Diphosphate (R01668, EC 3.6.1.65). Catalysed by (d)CTP diphosphatase: SOO65_02820.
* dCMP => dUMP. dCMP + H2O <=> dUMP + Ammonia (R01663, EC 3.5.4.12). Catalysed by dCMP deaminase: SOO65_18345.
* dCMP => Deoxycytidine. dCMP + H2O <=> Deoxycytidine + Orthophosphate (R01664, EC 3.1.3.5). Catalysed by 5'/3'-nucleotidase: surE; 5'-nucleotidase / UDP-sugar diphosphatase: SOO65_04285, SOO65_10390.
* Deoxycytidine => dCMP. ATP + Deoxycytidine <=> ADP + dCMP (R01666, EC 2.7.1.74). Catalysed by deoxyadenosine/deoxycytidine kinase: SOO65_01075.
* dCMP <=> dCDP. ATP + dCMP <=> ADP + dCDP (R01665, EC 2.7.4.25). Catalysed by CMP/dCMP kinase: cmk.
* 2'-Deoxy-5-hydroxymethylcytidine-5'-diphosphate => 2'-Deoxy-5-hydroxymethylcytidine-5'-triphosphate. 2'-Deoxy-5-hydroxymethylcytidine-5'-diphosphate + ATP <=> 2'-Deoxy-5-hydroxymethylcytidine-5'-triphosphate + ADP (R00139, EC 2.7.4.6). Catalysed by nucleoside-diphosphate kinase: ndk.
* Deoxycytidine => Deoxyuridine. Deoxycytidine + H2O <=> Deoxyuridine + Ammonia (R02485, EC 3.5.4.5). Catalysed by cytidine deaminase: SOO65_17245.
* Cytidine => CMP. GTP + Cytidine <=> GDP + CMP (R00517, EC 2.7.1.48). Catalysed by uridine kinase: udk.
* Cytidine => CMP. dATP + Cytidine <=> dADP + CMP (R01548). Catalysed by uridine kinase: udk.
* Cytidine => Uridine. Cytidine + H2O <=> Uridine + Ammonia (R01878, EC 3.5.4.5). Catalysed by cytidine deaminase: SOO65_17245.
* Cytidine => CMP. dGTP + Cytidine <=> dGDP + CMP (R02091). Catalysed by uridine kinase: udk.
* Cytidine => CMP. dCTP + Cytidine <=> dCDP + CMP (R02371). Catalysed by uridine kinase: udk.
* Cytidine => CMP. dUTP + Cytidine <=> dUDP + CMP (R02372). Catalysed by uridine kinase: udk.
* 3'-UMP => Uridine. 3'-UMP + H2O <=> Uridine + Orthophosphate (R01877, EC 3.1.3.6). Catalysed by 5'/3'-nucleotidase: surE.
* 3'-CMP => Cytidine. 3'-CMP + H2O <=> Cytidine + Orthophosphate (R02370, EC 3.1.3.6). Catalysed by 5'/3'-nucleotidase: surE.

The pathway described above: Pyrimidine metabolism - Peredibacter starrii
KEGG pathway psti00240
Class: Metabolism > Nucleotide metabolism

[Modules complete in this genome]
* Pyrimidine ribonucleotide biosynthesis, UMP => UDP/UTP,CDP/CTP (M00052)
* Deoxyribonucleotide biosynthesis, ADP/GDP/CDP/UDP => dATP/dGTP/dCTP/dUTP (M00053)
* Pyrimidine deoxyribonucleotide biosynthesis, UDP => dTTP (M00938)
